# Carbohydrate metabolism > nucleotide sugar biosynthesis > UDP-D-glucuronic acid biosynthesis > myo-inositol oxidation pathway (MIOP) > myo-inositol oxygenase

Organism: Carpinus fangiana
Source: MapMan bin assignment (PLAZA 5.0)

Genes assigned to this bin (3):
- Cfa003148
- Cfa025125
- Cfa003147

Identifier: 3.13.3.2.1
Parent bin: Carbohydrate metabolism > nucleotide sugar biosynthesis > UDP-D-glucuronic acid biosynthesis > myo-inositol oxidation pathway (MIOP)
